Pathway: Ether lipid metabolism - Lucilia cuprina (Australian sheep blowfly)
KEGG pathway lcq00565
Organism: Lucilia cuprina (Australian sheep blowfly) (Eukaryotes > Animals > Insects > Diptera)
Projected from a reference pathway through KEGG orthologs, so not all of it need apply to this organism.
Only part of this genome's gene assignments is listed here.
Class: Metabolism > Lipid metabolism

Reactions
1-(1-Alkenyl)-sn-glycero-3-phosphocholine => sn-Glycero-3-phosphocholine. 1-(1-Alkenyl)-sn-glycero-3-phosphocholine + H2O <=> Aldehyde + sn-Glycero-3-phosphocholine (R02745, EC 3.3.2.2). Catalysed by alkenylglycerophosphocholine hydrolase: 111690489.
sn-Glycero-3-phosphoethanolamine => 1-(1-Alkenyl)-sn-glycero-3-phosphoethanolamine. 1-(1-Alkenyl)-sn-glycero-3-phosphoethanolamine + H2O <=> Aldehyde + sn-Glycero-3-phosphoethanolamine (R03415, EC 3.3.2.2). Catalysed by alkenylglycerophosphocholine hydrolase: 111690489.
O-1-Alk-1-enyl-2-acyl-sn-glycero-3-phosphoethanolamine => 1-(1-Alkenyl)-sn-glycero-3-phosphoethanolamine. O-1-Alk-1-enyl-2-acyl-sn-glycero-3-phosphoethanolamine + H2O <=> 1-(1-Alkenyl)-sn-glycero-3-phosphoethanolamine + Carboxylate (R07379, EC 3.1.1.4). Catalysed by secretory phospholipase A2: GIIIspla2 (111674934), sPLA2 (111677630), 111684729, 111685664, GXIVsPLA2 (111688018); calcium-independent phospholipase A2: iPLA2-VIA (111675088).
O-1-Alk-1-enyl-2-acyl-sn-glycero-3-phosphoethanolamine <=> 1-Alkenyl-2-acylglycerol. O-1-Alk-1-enyl-2-acyl-sn-glycero-3-phosphoethanolamine + CMP <=> 1-Alkenyl-2-acylglycerol + CDP-ethanolamine (R07384, EC 2.7.8.1). Catalysed by ethanolaminephosphotransferase: 111684181, 111686409; choline/ethanolamine phosphotransferase: bbc (111677410).
O-1-Alk-1-enyl-2-acyl-sn-glycero-3-phosphoethanolamine => 2-Acyl-1-(1-alkenyl)-sn-glycero-3-phosphate. O-1-Alk-1-enyl-2-acyl-sn-glycero-3-phosphoethanolamine + H2O <=> 2-Acyl-1-(1-alkenyl)-sn-glycero-3-phosphate + Ethanolamine (R07385, EC 3.1.4.4). Catalysed by phospholipase D1/2: Pld (111687296); phospholipase D3/4: 111675002.
1-Alkyl-2-acetyl-sn-glycerol => 2-Acetyl-1-alkyl-sn-glycero-3-phosphocholine. CDP-choline + 1-Alkyl-2-acetyl-sn-glycerol <=> CMP + 2-Acetyl-1-alkyl-sn-glycero-3-phosphocholine (R04321, EC 2.7.8.2). Catalysed by choline/ethanolamine phosphotransferase: bbc.
2-Acetyl-1-alkyl-sn-glycero-3-phosphocholine => 1-Organyl-2-lyso-sn-glycero-3-phosphocholine. 2-Acetyl-1-alkyl-sn-glycero-3-phosphocholine + H2O <=> 1-Organyl-2-lyso-sn-glycero-3-phosphocholine + Acetate (R04452, EC 3.1.1.47). Catalysed by platelet-activating factor acetylhydrolase IB subunit alpha: Lis-1 (111681502); platelet-activating factor acetylhydrolase IB subunit beta/gamma: Paf-AHalpha (111674970).
1-Organyl-2-lyso-sn-glycero-3-phosphocholine => 2-Acetyl-1-alkyl-sn-glycero-3-phosphocholine. Acetyl-CoA + 1-Organyl-2-lyso-sn-glycero-3-phosphocholine <=> CoA + 2-Acetyl-1-alkyl-sn-glycero-3-phosphocholine (R03437, EC 2.3.1.67). Catalysed by lysophosphatidylcholine acyltransferase / lyso-PAF acetyltransferase: LPCAT (111678611).
1-Organyl-2-lyso-sn-glycero-3-phosphocholine => 1-Radyl-2-acyl-sn-glycero-3-phosphocholine. Acyl-CoA + 1-Organyl-2-lyso-sn-glycero-3-phosphocholine <=> CoA + 1-Radyl-2-acyl-sn-glycero-3-phosphocholine (R03438, EC 2.3.1.23). Catalysed by lysophosphatidylcholine acyltransferase / lyso-PAF acetyltransferase: LPCAT.
1-Radyl-2-acyl-sn-glycero-3-phosphocholine => 1-Organyl-2-lyso-sn-glycero-3-phosphocholine. 1-Radyl-2-acyl-sn-glycero-3-phosphocholine + H2O <=> 1-Organyl-2-lyso-sn-glycero-3-phosphocholine + Carboxylate (R07387, EC 3.1.1.4). Catalysed by secretory phospholipase A2: GIIIspla2, sPLA2, 111684729, 111685664, GXIVsPLA2; calcium-independent phospholipase A2: iPLA2-VIA.
2-Acyl-1-alkyl-sn-glycero-3-phosphate => 1-Alkyl-2-acylglycerol. 2-Acyl-1-alkyl-sn-glycero-3-phosphate + H2O <=> 1-Alkyl-2-acylglycerol + Orthophosphate (R04162, EC 3.1.3.4). Catalysed by phospholipid phosphatase: 111674576, 111674582, 111685999, 111686000, 111686002, 111686003, 111686004, 111686005.
1-Alkyl-2-acylglycerol => 1-Alkyl-2-acylglycerophosphoethanolamine. CDP-ethanolamine + 1-Alkyl-2-acylglycerol <=> CMP + 1-Alkyl-2-acylglycerophosphoethanolamine (R06364, EC 2.7.8.1). Catalysed by ethanolaminephosphotransferase: 111684181, 111686409; choline/ethanolamine phosphotransferase: bbc.
1-Alkyl-2-acylglycerophosphoethanolamine => O-1-Alk-1-enyl-2-acyl-sn-glycero-3-phosphoethanolamine. 1-Alkyl-2-acylglycerophosphoethanolamine + 2 Ferrocytochrome b5 + Oxygen + 2 H+ <=> O-1-Alk-1-enyl-2-acyl-sn-glycero-3-phosphoethanolamine + 2 Ferricytochrome b5 + 2 H2O (R04571, EC 1.14.19.77). Catalysed by plasmanylethanolamine desaturase: Kua (111684330).
1-Alkyl-2-acylglycerol => 1-Radyl-2-acyl-sn-glycero-3-phosphocholine. 1-Alkyl-2-acylglycerol + CDP-choline <=> 1-Radyl-2-acyl-sn-glycero-3-phosphocholine + CMP (R07389, EC 2.7.8.2). Catalysed by choline/ethanolamine phosphotransferase: bbc.
Acylglycerone phosphate => O-Alkylglycerone phosphate. Acylglycerone phosphate + Long-chain alcohol <=> O-Alkylglycerone phosphate + Long-chain acid anion (R04311, EC 2.5.1.26). Catalysed by alkyldihydroxyacetonephosphate synthase: Agps (111686022).
